NAD biosynthesis in Acuticoccus I52.16.1

Genome GCF_022865125.1 (Alphaproteobacteria); 4 of 9 orthologous groups present.

- PncB, Nicotinate phosphoribosyltransferase (COG1488; EC 6.3.4.21): MRB58_RS19590 (WP_244778771.1, 430 aa)
  5-phospho-alpha-D-ribose 1-diphosphate + nicotinate + ATP + H2O = nicotinate beta-D-ribonucleotide + ADP + phosphate + diphosphate
- NadD, Nicotinate mononucleotide adenylyltransferase (COG1057; EC 2.7.7.18): MRB58_RS21840 (WP_244782077.1, 202 aa)
  nicotinate beta-D-ribonucleotide + ATP + H(+) = deamido-NAD(+) + diphosphate
- NadE, NAD+ synthase (COG0171; EC 6.3.1.5): MRB58_RS20555 (WP_244782064.1, 675 aa)
  deamido-NAD(+) + NH4(+) + ATP = AMP + diphosphate + NAD(+) + H(+)
- PncC, Nicotinamide mononucleotide deamidase (COG1546; EC 3.5.1.42): MRB58_RS03135 (WP_244780256.1, 166 aa)
  beta-nicotinamide D-ribonucleotide + H2O = nicotinate beta-D-ribonucleotide + NH4(+)
Not found in this genome: NadB (COG0029), NadA (COG0379), NadC (COG0157), NadR (COG1056), NadR3 (COG3172)
